# Ubiquinone and other terpenoid-quinone biosynthesis - Fidelibacter multiformis
KEGG pathway fml00130
Organism: Fidelibacter multiformis (Prokaryotes > Bacteria > Fidelibacterota > Fidelibacter)
Derived from the reference map by orthology, which does not show that the pathway is active here.
Only part of this genome's gene assignments is listed here.
Class: Metabolism > Metabolism of cofactors and vitamins

[Menaquinone biosynthesis, futalosine pathway (module M00930, partly present)]
1) Chorismate => 3-[(1-Carboxyvinyl)oxy]benzoate. Chorismate <=> 3-[(1-Carboxyvinyl)oxy]benzoate + H2O (R10666, EC 4.2.1.151). Catalysed by chorismate dehydratase: FMIA91_04910.
2) 3-[(1-Carboxyvinyl)oxy]benzoate => 6-Amino-6-deoxyfutalosine. S-Adenosyl-L-methionine + 3-[(1-Carboxyvinyl)oxy]benzoate + H2O <=> 6-Amino-6-deoxyfutalosine + L-Methionine + HCO3- (R10667, EC 2.5.1.120). Catalysed by aminodeoxyfutalosine synthase: mqnE (FMIA91_04900).
3) 6-Amino-6-deoxyfutalosine => Futalosine. 6-Amino-6-deoxyfutalosine + H2O <=> Futalosine + Ammonia (R10695, EC 3.5.4.40). Catalysed by aminodeoxyfutalosine deaminase: add_2 (FMIA91_21150).
4) Futalosine => Dehypoxanthine futalosine. Reaction R08587.
5) Dehypoxanthine futalosine => Cyclic dehypoxanthine futalosine. Dehypoxanthine futalosine + S-Adenosyl-L-methionine <=> Cyclic dehypoxanthine futalosine + 5'-Deoxyadenosine + L-Methionine (R08588, EC 1.21.98.1). Catalysed by cyclic dehypoxanthinyl futalosine synthase: mqnC (FMIA91_19810).
6) Cyclic dehypoxanthine futalosine => 1,4-Dihydroxy-6-naphthoate. Reaction R08589.

[Further reactions]
  2,3-Dimethyl-5-phytylquinol <=> gamma-Tocopherol (R07502, EC 5.5.1.24). Catalysed by tocopherol cyclase: FMIA91_17140.
  2-Methyl-6-phytylquinol <=> delta-Tocopherol (R07503, EC 5.5.1.24). Catalysed by tocopherol cyclase: FMIA91_17140.
  6-Geranylgeranyl-2,3-dimethylbenzene-1,4-diol => gamma-Tocotrienol. gamma-Tocotrienol <=> 6-Geranylgeranyl-2,3-dimethylbenzene-1,4-diol (R10624, EC 5.5.1.24). Catalysed by tocopherol cyclase: FMIA91_17140.
  6-Geranylgeranyl-2-methylbenzene-1,4-diol => delta-Tocotrienol. delta-Tocotrienol <=> 6-Geranylgeranyl-2-methylbenzene-1,4-diol (R10623, EC 5.5.1.24). Catalysed by tocopherol cyclase: FMIA91_17140.
  2-Methoxy-6-all-trans-polyprenyl-1,4-benzoquinol => 5-Methoxy-2-methyl-3-(all-trans-polyprenyl)benzene-1,4-diol. S-Adenosyl-L-methionine + 2-Methoxy-6-all-trans-polyprenyl-1,4-benzoquinol <=> S-Adenosyl-L-homocysteine + 5-Methoxy-2-methyl-3-(all-trans-polyprenyl)benzene-1,4-diol (R09737, EC 2.1.1.201). Catalysed by demethylmenaquinone methyltransferase / 2-methoxy-6-polyprenyl-1,4-benzoquinol methylase: ubiE (FMIA91_13010).
  Demethylmenaquinol => Menaquinol. Demethylmenaquinol + S-Adenosyl-L-methionine <=> Menaquinol + S-Adenosyl-L-homocysteine (R09736, EC 2.1.1.163). Catalysed by demethylmenaquinone methyltransferase / 2-methoxy-6-polyprenyl-1,4-benzoquinol methylase: ubiE.
  2-Polyprenyl-6-methoxy-1,4-benzoquinone + S-Adenosyl-L-methionine <=> 2-Polyprenyl-3-methyl-6-methoxy-1,4-benzoquinone + S-Adenosyl-L-homocysteine (R08774). Catalysed by demethylmenaquinone methyltransferase / 2-methoxy-6-polyprenyl-1,4-benzoquinol methylase: ubiE.
